A KEGG organism pathway
Organism: Methylocaldum gracile subsp. desertum (Prokaryotes > Bacteria > other Gammaproteobacteria > Methylocaldum)
Projected from a reference pathway through KEGG orthologs, so not all of it need apply to this organism.
Only part of this genome's gene assignments is listed here.

Interactions and regulation (reference wiring, genes placed by orthology)
Key: -> activation, -| inhibition, => induced expression, =| repressed expression, --- binding, -+- dissociation, ..> indirect effect, -/- lost interaction, ... state change.
ntrC => glnA

Genes
glnD (ACR2R6_22550): [protein-PII] uridylyltransferase [K00990; EC 2.7.7.59]
glnA (ACR2R6_21660): glutamine synthetase [K01915; EC 6.3.1.2]
nifA (ACR2R6_10065): Nif-specific regulatory protein [K02584]
nifA (ACR2R6_10580): Nif-specific regulatory protein [K02584]
csrA (ACR2R6_22640): carbon storage regulator [K03563]
cybH (ACR2R6_06565): Ni/Fe-hydrogenase 1 B-type cytochrome subunit [K03620]
ntrC (ACR2R6_21670): two-component system, NtrC family, nitrogen regulation response regulator GlnG [K07712]

This pathway is Two-component system - Methylocaldum gracile subsp. desertum.
KEGG pathway mgrd02020
Class: Environmental Information Processing > Signal transduction
